Organism: Lotus japonicus
Source: MapMan bin assignment (MapMan store resource 543)

Genes assigned to this bin (7):
lotjagi1g1v0144400_lc lotjagi1g1v0030700 lotjagi1g1v0030800_lc lotjagi1g1v0031000 lotjagi1g1v0145600_lc lotjagi1g1v0671200 lotjagi5g1v0136200

MapMan bin: Phytohormone action > cytokinin > conjugation and degradation > zeatin O-glucosyltransferase (ZOG)
Identifier: 11.4.3.1
Parent bin: Phytohormone action > cytokinin > conjugation and degradation
